Cytoskeleton organisation > nuclear dynamics > nuclear shape determination > CRWN-interacting protein (KAKU4)
Brassica rapa, MapMan bin assignment (PLAZA 5.0)

Identifier: 20.4.3.2
Parent bin: Cytoskeleton organisation > nuclear dynamics > nuclear shape determination

Genes assigned to this bin (3):
- BraA01t00636Z
- BraA03t15110Z
- BraA08t33825Z
